A KEGG organism pathway
Organism: Hymenobacter tibetensis (Prokaryotes > Bacteria > Bacteroidota > Hymenobacter)
Projected from a reference pathway through KEGG orthologs, so not all of it need apply to this organism.

Reaction sequence 1 (genes listed for only part of it):
1) Acetyl-CoA + Oxaloacetate <=> Citrate. Citrate + CoA <=> Acetyl-CoA + H2O + Oxaloacetate (R00351, EC 2.3.3.1). Catalysed by citrate synthase: MTX78_10680.
2) Citrate <=> cis-Aconitate. Citrate <=> cis-Aconitate + H2O (R01325, EC 4.2.1.3). Catalysed by aconitate hydratase: MTX78_07020.
3) cis-Aconitate <=> Isocitrate. Isocitrate <=> cis-Aconitate + H2O (R01900, EC 4.2.1.3). Catalysed by aconitate hydratase: MTX78_07020.
4) Isocitrate => Glyoxylate. Reaction R00479. No gene is listed for this step.
5) Acetyl-CoA + Glyoxylate => (S)-Malate. Reaction R00472 or R00473 then R10612. No gene is listed for this step.
6) (S)-Malate <=> Oxaloacetate. (S)-Malate + NAD+ <=> Oxaloacetate + NADH + H+ (R00342, EC 1.1.1.37). Catalysed by malate dehydrogenase: mdh (MTX78_05465).

Reaction sequence 2:
1) Propanoyl-CoA => (S)-Methylmalonyl-CoA. ATP + Propanoyl-CoA + HCO3- <=> ADP + Orthophosphate + (S)-Methylmalonyl-CoA (R01859, EC 6.4.1.3). Catalysed by propionyl-CoA carboxylase beta subunit: MTX78_05790.
2) (S)-Methylmalonyl-CoA => (R)-Methylmalonyl-CoA. (R)-Methylmalonyl-CoA <=> (S)-Methylmalonyl-CoA (R02765, EC 5.1.99.1). Catalysed by methylmalonyl-CoA/ethylmalonyl-CoA epimerase: mce (MTX78_15375).
3) (R)-Methylmalonyl-CoA <=> Succinyl-CoA (R00833, EC 5.4.99.2). Catalysed by methylmalonyl-CoA mutase: MTX78_17595, scpA (MTX78_17600).

Further reactions:
- Acetyl-CoA => Acetoacetyl-CoA. 2 Acetyl-CoA <=> CoA + Acetoacetyl-CoA (R00238, EC 2.3.1.9). Catalysed by acetyl-CoA C-acetyltransferase: MTX78_09460.
- (2S)-Ethylmalonyl-CoA <=> (2R)-Ethylmalonyl-CoA (R09979, EC 5.1.99.1). Catalysed by methylmalonyl-CoA/ethylmalonyl-CoA epimerase: mce.
- 2-Phosphoglycolate => Glycolate. 2-Phosphoglycolate + H2O <=> Glycolate + Orthophosphate (R01334, EC 3.1.3.18). Catalysed by phosphoglycolate phosphatase: MTX78_12455, MTX78_22585.
- Hydrogen peroxide => Oxygen. 2 Hydrogen peroxide <=> Oxygen + 2 H2O (R00009, EC 1.11.1.6). Catalysed by catalase: MTX78_04665, MTX78_00415.
- Glycine => L-Serine. 5,10-Methylenetetrahydrofolate + Glycine + H2O <=> Tetrahydrofolate + L-Serine (R00945, EC 2.1.2.1). Catalysed by glycine hydroxymethyltransferase: MTX78_22815.
- Glycine => Ammonia. Glycine + Tetrahydrofolate + NAD+ <=> 5,10-Methylenetetrahydrofolate + Ammonia + CO2 + NADH + H+ (R01221, EC 1.4.1.27). Catalysed by glycine cleavage system P protein (glycine dehydrogenase): gcvP (MTX78_01210); dihydrolipoyl dehydrogenase: lpdA (MTX78_06480), lpdA (MTX78_01325); glycine cleavage system T protein (aminomethyltransferase): gcvT (MTX78_17380); glycine cleavage system H protein: gcvH (MTX78_20645).
- L-Glutamate => L-Glutamine. ATP + L-Glutamate + Ammonia <=> ADP + Orthophosphate + L-Glutamine (R00253, EC 6.3.1.2). Catalysed by glutamine synthetase: MTX78_12190.
- Hydroxypyruvate <=> 2-Hydroxy-3-oxopropanoate (R01394, EC 5.3.1.22). Catalysed by hydroxypyruvate isomerase: MTX78_00735.
- Acetate => Acetyl-CoA. ATP + Acetate + CoA <=> AMP + Diphosphate + Acetyl-CoA (R00235, EC 6.2.1.1). Catalysed by acetyl-CoA synthetase: acs (MTX78_10190).
- 4-Hydroxy-2-oxoglutarate <=> Pyruvate + Glyoxylate (R00470, EC 4.1.3.42). Catalysed by 2-dehydro-3-deoxyphosphogluconate aldolase / (4S)-4-hydroxy-2-oxoglutarate aldolase: MTX78_08110.
- N-Formylderivatives => Formate. L-Formylkynurenine + H2O <=> Formate + L-Kynurenine (R01959, EC 3.5.1.9). Catalysed by arylformamidase: MTX78_14065.

The pathway described above: Glyoxylate and dicarboxylate metabolism - Hymenobacter tibetensis
KEGG pathway htb00630
Class: Metabolism > Carbohydrate metabolism

Modules complete in this genome:
- Glycine cleavage system (M00621)
